AGORA2 Lactobacillus gasseri MV 22: Vitamin B12 metabolism
Organism: Lactobacillus gasseri MV 22
10 reactions.
Reactions are grouped by the subsystem they have in other AGORA2 strains.

reaction | equation | compartment | EC | gene rule | PMID
Cobinamide adenyltransferase | ATP + Cobinamide + H+ <-> Adenosyl cobinamide + triphosphate(5-) | cytoplasm | 2.5.1.17 | - | -
Adenosyl cobinamide kinase | Adenosyl cobinamide + ATP -> Adenosyl cobinamide phosphate + ADP + H+ | cytoplasm | 2.7.1.156 | - | -
Adenosyl cobinamide phosphate guanyltransferase | Adenosyl cobinamide phosphate + GTP + H+ -> Adenosine-GDP-cobinamide + Diphosphate | cytoplasm | 2.7.1.156 | - | -
Adenosylcobalamin 5-phosphate synthase | Adenosine-GDP-cobinamide + N1-(alpha-D-ribosyl)-5,6-dimethylbenzimidazole -> Adenosylcobalamin + GMP + H+ | cytoplasm | 3.1.3.73 | - | -
Oxygen Independent coproporphyrinogen-III oxidase | 2 S-Adenosyl-L-methionine + Coproporphyrinogen III -> 2 CO2 + 2 5-Deoxyadenosine + 2 L-methionine + Protoporphyrinogen IX | cytoplasm | 1.3.99.22 | - | -
protoporphyrinogen oxidase (anaerobic) | 3 Fumarate + Protoporphyrinogen IX -> Protoporphyrin + 3 Succinate | cytoplasm | 1.3.3.4 | - | -
alpha-ribazole 5-phosphate phosphatase | N1-(5-Phospho-alpha-D-ribosyl)-5,6-dimethylbenzimidazole + H2O -> phosphate + N1-(alpha-D-ribosyl)-5,6-dimethylbenzimidazole | cytoplasm | 3.1.3.- | - | -
uroporphyrinogen methyltransferase | 2 S-Adenosyl-L-methionine + Uroporphyrinogen III -> 2 S-Adenosyl-L-homocysteine + dihydrosirohydrochlorin + H+ | cytoplasm | 2.1.1.107 | - | -
sirohydrochlorin dehydrogenase (NAD) | dihydrosirohydrochlorin + NAD+ -> H+ + NADH + sirohydrochlorin | cytoplasm | 1.3.1.76, 2.1.1.107 | - | -
sirohydrochlorin ferrochelatase | Fe2+ + sirohydrochlorin -> 3 H+ + Siroheme | cytoplasm | 2.1.1.107, 1.3.1.76, 4.99.1.4 | - | -